Organism: Dufourea novaeangliae. Proteins placed by automatic annotation (unreviewed entries).

Other members. Genes: WN55_09609 (A0A154P0Z9), WN55_03770 (A0A154PK74)

Pathway: GDP-L-fucose biosynthesis via de novo pathway (nucleotide-sugar biosynthesis) in Dufourea novaeangliae.
